Organism: Arabidopsis thaliana
Source: MapMan bin assignment (MapMan store resource 532)

Genes assigned to this bin (1):
- MPB2C (movement protein binding protein 2C)

MapMan bin: Protein translocation > plasmodesmata intercellular trafficking > regulatory protein (MPB2C)
Identifier: 23.6.2
Parent bin: Protein translocation > plasmodesmata intercellular trafficking
